Potri.010G204800 targets (part 2 of 5)
Populus trichocarpa, PlantRegMap

Method: promoter scan with the factor's binding motif, no further support

Genes with the motif in their promoter, continued:
Potri.004G153900, Potri.009G009900, Potri.001G180700, Potri.015G067600, Potri.006G092800, Potri.002G137100, Potri.018G137400, Potri.001G367500, Potri.011G045800, Potri.008G028600, Potri.016G033300, Potri.015G095300, Potri.002G255900, Potri.002G021100, Potri.016G072100, Potri.012G055700, Potri.014G122000, Potri.008G096900, Potri.001G389600, Potri.010G126600, Potri.004G037600, Potri.019G044500, Potri.003G133700, Potri.006G121500, Potri.001G458100,
Potri.005G101200, Potri.018G067200, Potri.005G083500, Potri.018G108400, Potri.016G000900, Potri.012G127500, Potri.T084000, Potri.009G005100, Potri.005G021000, Potri.005G073900, Potri.009G080300, Potri.001G441000, Potri.012G059000, Potri.002G059300, Potri.002G007500, Potri.001G198900, Potri.017G024700, Potri.014G033800, Potri.013G128100, Potri.001G174600, Potri.014G022300, Potri.003G223100, Potri.010G124700, Potri.018G036100, Potri.010G144200,
Potri.008G076100, Potri.001G109500, Potri.019G099400, Potri.016G060000, Potri.003G015300, Potri.014G056500, Potri.008G145500, Potri.003G180700, Potri.009G042300, Potri.018G041900, Potri.005G178300, Potri.004G132200, Potri.006G093700, Potri.001G356100, Potri.005G099500, Potri.007G016900, Potri.008G100200, Potri.019G084200, Potri.015G101900, Potri.004G219200, Potri.016G094900, Potri.005G235500, Potri.017G143100, Potri.002G027100, Potri.009G083100,
Potri.004G040900, Potri.015G041800, Potri.009G159400, Potri.T014700, Potri.008G042000, Potri.013G021900, Potri.014G130300, Potri.004G042600, Potri.012G084400, Potri.002G057300, Potri.005G260100, Potri.006G116500, Potri.014G127900, Potri.001G328500, Potri.014G037900, Potri.005G021500, Potri.015G025800, Potri.003G189100, Potri.005G211500, Potri.017G014700, Potri.016G084500, Potri.015G073100, Potri.010G220200, Potri.006G106500, Potri.006G150500,
Potri.009G002900, Potri.015G000900, Potri.014G012000, Potri.009G054900, Potri.018G018800, Potri.002G242100, Potri.014G012400, Potri.016G126200, Potri.T070200, Potri.016G062800, Potri.006G218300, Potri.008G206800, Potri.006G262000, Potri.005G239700, Potri.007G092500, Potri.012G007000, Potri.008G166900, Potri.008G121700, Potri.017G001700, Potri.003G032500, Potri.006G157300, Potri.005G247100, Potri.001G313900, Potri.001G352500, Potri.009G052300,
Potri.001G228800, Potri.005G199800, Potri.012G144300, Potri.006G185200, Potri.001G301800, Potri.002G019000, Potri.002G127700, Potri.004G136000, Potri.009G046800, Potri.010G070600, Potri.011G002000, Potri.001G113500, Potri.010G091200, Potri.017G004500, Potri.008G006500, Potri.T009300, Potri.001G396900, Potri.009G074000, Potri.004G160400, Potri.013G134400, Potri.004G176900, Potri.013G157500, Potri.018G075000, Potri.015G105500, Potri.008G191800,
Potri.011G063900, Potri.004G030200, Potri.006G038700, Potri.007G038700, Potri.018G072200, Potri.007G010000, Potri.013G156300, Potri.003G154500, Potri.002G215800, Potri.002G193000, Potri.013G113500, Potri.018G115200, Potri.011G111700, Potri.014G163100, Potri.001G055100, Potri.007G134600, Potri.001G300100, Potri.017G012900, Potri.013G093200, Potri.005G246700, Potri.010G115600, Potri.011G076900, Potri.008G003200, Potri.003G053000, Potri.002G157200,
Potri.018G068300, Potri.T040500, Potri.012G064200, Potri.016G077200, Potri.001G324700, Potri.001G328800, Potri.014G154300, Potri.001G163200, Potri.006G079800, Potri.009G074100, Potri.006G080100, Potri.007G060800, Potri.014G030100, Potri.004G095500, Potri.010G255400, Potri.012G031600, Potri.001G342600, Potri.011G158500, Potri.010G234900, Potri.011G093000, Potri.010G094900, Potri.012G101100, Potri.011G117800, Potri.004G080100, Potri.007G137900,
Potri.010G033300, Potri.003G159000, Potri.014G141200, Potri.008G028000, Potri.004G214100, Potri.009G031500, Potri.003G069000, Potri.T085200, Potri.010G117000, Potri.018G065900, Potri.016G064800, Potri.002G187100, Potri.013G043200, Potri.006G212900, Potri.014G014800, Potri.005G090500, Potri.011G131700, Potri.009G085700, Potri.010G188500, Potri.006G139500, Potri.011G007100, Potri.005G190800, Potri.015G086700, Potri.008G025000, Potri.010G153900,
Potri.001G124400, Potri.008G188300, Potri.019G106900, Potri.T125800, Potri.003G096100, Potri.004G084700, Potri.008G211400, Potri.018G102600, Potri.001G347400, Potri.010G233400, Potri.019G070400, Potri.013G107500, Potri.002G190300, Potri.001G297200, Potri.005G038100, Potri.T082000, Potri.015G063700, Potri.001G189800, Potri.001G115800, Potri.007G063100, Potri.008G069600, Potri.001G280400, Potri.016G066900, Potri.015G087400, Potri.006G062500,
Potri.001G181300, Potri.018G047500, Potri.001G307300, Potri.003G083100, Potri.005G227100, Potri.005G201400, Potri.006G093400, Potri.018G104100, Potri.009G100600, Potri.010G144000, Potri.T015100, Potri.006G124900, Potri.015G007800, Potri.001G010500, Potri.014G008700, Potri.004G196200, Potri.005G023400, Potri.006G234200, Potri.001G346700, Potri.006G076700, Potri.014G035700, Potri.011G167900, Potri.012G103400, Potri.011G021700, Potri.009G114100,
Potri.013G054800, Potri.005G126400, Potri.011G129600, Potri.018G085600, Potri.008G027800, Potri.009G011000, Potri.T123000, Potri.006G071100, Potri.008G212200, Potri.010G070100, Potri.002G232600, Potri.005G256800, Potri.015G139300, Potri.001G207100, Potri.006G138000, Potri.005G101500, Potri.003G164300, Potri.013G108300, Potri.003G213000, Potri.002G165900, Potri.003G152000, Potri.011G020700, Potri.005G233900, Potri.005G079300, Potri.004G114500,
Potri.004G096600, Potri.001G052100, Potri.019G065700, Potri.004G104200, Potri.004G048800, Potri.011G016800, Potri.009G118300, Potri.018G063000, Potri.014G120100, Potri.007G067600, Potri.004G092100, Potri.010G106800, Potri.012G098400, Potri.012G006500, Potri.001G183200, Potri.018G035400, Potri.019G074200, Potri.010G027900, Potri.005G231300, Potri.001G455100, Potri.001G269900, Potri.016G073700, Potri.001G189300, Potri.003G069400, Potri.011G003500,
Potri.004G119500, Potri.001G178900, Potri.004G171700, Potri.001G355100, Potri.018G109500, Potri.010G211200, Potri.019G129900, Potri.001G112400, Potri.015G114200, Potri.013G130000, Potri.019G012500, Potri.017G053500, Potri.011G151700, Potri.001G078900, Potri.002G161000, Potri.009G017100, Potri.001G028700, Potri.006G096200, Potri.T165000, Potri.008G128200, Potri.017G144000, Potri.010G163600, Potri.002G177900, Potri.007G117700, Potri.004G108700,
Potri.016G127200, Potri.002G159700, Potri.011G168800, Potri.004G165400, Potri.005G166500, Potri.007G053800, Potri.T096000, Potri.015G010300, Potri.006G170700, Potri.006G000700, Potri.005G095100, Potri.003G029700, Potri.010G228700, Potri.007G024400, Potri.018G034600, Potri.003G018400, Potri.008G152100, Potri.003G036900, Potri.003G061500, Potri.001G304200, Potri.006G194200, Potri.017G014400, Potri.006G079500, Potri.018G033500, Potri.001G086100,
Potri.001G147200, Potri.T033800, Potri.003G066600, Potri.019G104000, Potri.007G107800, Potri.006G026200, Potri.014G050200, Potri.008G123200, Potri.006G278000, Potri.010G104700, Potri.011G057600, Potri.003G100600, Potri.017G145600, Potri.008G107900, Potri.002G028500, Potri.002G000500, Potri.001G416600, Potri.001G357500, Potri.018G097100, Potri.008G077300, Potri.004G236100, Potri.012G090400, Potri.008G209200, Potri.001G002000, Potri.T022200,
Potri.014G130500, Potri.T002500, Potri.011G054200, Potri.002G093600, Potri.010G213200, Potri.019G118000, Potri.014G059500, Potri.018G089800, Potri.001G343500, Potri.001G320800, Potri.002G020400, Potri.009G072400, Potri.001G192700, Potri.001G211500, Potri.014G139500, Potri.018G069600, Potri.003G074900, Potri.005G115500, Potri.001G457000, Potri.002G136000, Potri.001G148500, Potri.013G051900, Potri.005G128900, Potri.015G048800, Potri.018G119200,
Potri.006G223900, Potri.015G018000, Potri.013G097800, Potri.010G130300, Potri.019G097000, Potri.005G001100, Potri.019G049800, Potri.006G105800, Potri.001G032800, Potri.013G071800, Potri.004G206200, Potri.015G110000, Potri.015G082500, Potri.005G097400, Potri.005G176900, Potri.007G041300, Potri.006G015400, Potri.005G069400, Potri.001G116600, Potri.004G207400, Potri.007G038400, Potri.005G099800, Potri.015G007500, Potri.006G107300, Potri.011G008900,
Potri.007G117100, Potri.001G257200, Potri.T009200, Potri.014G001000, Potri.017G053300, Potri.001G355300, Potri.006G112900, Potri.009G139000, Potri.005G181600, Potri.011G157500, Potri.008G195200, Potri.005G158300, Potri.016G003100, Potri.010G077200, Potri.010G143400, Potri.009G027000, Potri.010G056200, Potri.009G049200, Potri.006G077600, Potri.001G206100, Potri.005G195300, Potri.016G126100, Potri.009G020000, Potri.010G244800, Potri.004G135600,
Potri.009G154600, Potri.005G135600, Potri.014G030200, Potri.004G072600, Potri.009G027300, Potri.011G127400, Potri.005G214000, Potri.019G050500, Potri.009G069100, Potri.019G121200, Potri.002G149500, Potri.006G165100, Potri.016G072600, Potri.010G073700, Potri.012G023700, Potri.016G054300, Potri.010G227900, Potri.010G144100, Potri.006G180700, Potri.001G425800, Potri.013G032800, Potri.012G047800, Potri.013G030900, Potri.002G157000, Potri.002G057000,
Potri.002G213900, Potri.011G121200, Potri.019G048900, Potri.006G090400, Potri.007G060500, Potri.002G025100, Potri.001G168300, Potri.001G033400, Potri.006G186600, Potri.013G008200, Potri.004G111200, Potri.005G120600, Potri.016G120900, Potri.011G004700, Potri.011G141500, Potri.001G121700, Potri.006G165400, Potri.006G122700, Potri.008G126900, Potri.011G140700, Potri.015G078800, Potri.019G005000, Potri.002G006100, Potri.006G202300, Potri.002G158500,
Potri.014G064500, Potri.007G069200, Potri.003G210900, Potri.004G026300, Potri.018G034700, Potri.001G349400, Potri.005G056500, Potri.005G234400, Potri.010G248000, Potri.002G218700, Potri.005G106900, Potri.006G186000, Potri.010G100000, Potri.005G120700, Potri.004G021300, Potri.001G052400, Potri.002G223900, Potri.012G112200, Potri.015G031600, Potri.001G242600, Potri.013G027800, Potri.001G450900, Potri.008G169900, Potri.012G037100, Potri.008G042100,
Potri.010G060700, Potri.006G108600, Potri.008G091300, Potri.018G025000, Potri.001G160900, Potri.002G171600, Potri.009G071900, Potri.018G071500, Potri.002G259200, Potri.006G045300, Potri.002G202700, Potri.004G064000, Potri.005G098800, Potri.001G311800, Potri.015G043600, Potri.015G001200, Potri.003G087400, Potri.010G023500, Potri.006G049400, Potri.017G035700, Potri.006G213300, Potri.009G102500, Potri.018G077600, Potri.016G065500, Potri.001G385200,
Potri.016G108800, Potri.001G198400, Potri.017G112700, Potri.003G068700, Potri.011G151000, Potri.001G405800, Potri.001G221500, Potri.010G187800, Potri.014G048600, Potri.006G057000, Potri.008G003000, Potri.008G110100, Potri.005G106300, Potri.017G078100, Potri.006G211400, Potri.018G024000, Potri.005G228600, Potri.019G077000, Potri.010G065000, Potri.001G053400, Potri.014G082100, Potri.006G186400, Potri.010G083600, Potri.014G052600, Potri.001G370600,
Potri.018G108700, Potri.002G159400, Potri.001G017600, Potri.008G004100, Potri.002G129800, Potri.016G091700, Potri.010G174100, Potri.017G079200, Potri.006G144400, Potri.017G065800, Potri.019G090900, Potri.T073700, Potri.008G151900, Potri.016G063300, Potri.017G010000, Potri.002G065800, Potri.012G062100, Potri.012G074900, Potri.006G250400, Potri.T096300, Potri.004G108200, Potri.019G014000, Potri.011G029800, Potri.013G072200, Potri.003G012800,
Potri.015G121400, Potri.T008000, Potri.004G061500, Potri.017G028800, Potri.013G115800, Potri.007G069500, Potri.017G030900, Potri.005G095800, Potri.008G191700, Potri.010G086700, Potri.001G250900, Potri.001G131600, Potri.008G058100, Potri.005G223900, Potri.010G068500, Potri.016G090100, Potri.001G024200, Potri.013G047800, Potri.019G051700, Potri.005G167200, Potri.013G085600, Potri.018G062200, Potri.015G025300, Potri.001G375300, Potri.003G189500,
Potri.018G139400, Potri.001G210800, Potri.015G122700, Potri.008G054500, Potri.011G085500, Potri.014G075200, Potri.011G004800, Potri.017G078400, Potri.013G034400, Potri.007G008900, Potri.004G025000, Potri.001G419000, Potri.011G134100, Potri.013G005600, Potri.012G045400, Potri.001G307400, Potri.008G180900, Potri.015G089000, Potri.016G109200, Potri.016G042700, Potri.004G053500, Potri.018G018200, Potri.008G049000, Potri.019G103300, Potri.019G101700,
Potri.001G354400, Potri.010G047800, Potri.004G200800, Potri.010G066000, Potri.008G209600, Potri.009G039100, Potri.005G247600, Potri.008G150600, Potri.002G218500, Potri.010G240000, Potri.009G022100, Potri.006G007800, Potri.009G109700, Potri.016G055200, Potri.004G179900, Potri.019G063900, Potri.004G042100, Potri.008G187300, Potri.011G060600, Potri.008G212800, Potri.011G102100, Potri.003G085700, Potri.005G077000, Potri.014G068700, Potri.018G118700,
Potri.014G125600, Potri.006G106600, Potri.T161700, Potri.003G064400, Potri.009G042200, Potri.010G176300, Potri.001G320300, Potri.017G121400, Potri.008G166700, Potri.T097900, Potri.002G218200, Potri.004G142400, Potri.013G029700, Potri.006G244400, Potri.T162600, Potri.002G165400, Potri.T131800, Potri.002G167400, Potri.005G179200, Potri.007G050200, Potri.004G176200, Potri.008G205900, Potri.002G023700, Potri.013G031400, Potri.001G190600,
Potri.016G083100, Potri.017G029300, Potri.019G097400, Potri.006G281400, Potri.015G055600, Potri.017G020000, Potri.007G073800, Potri.007G044600, Potri.005G231700, Potri.010G066200, Potri.012G103300, Potri.011G037600, Potri.001G397800, Potri.010G000700, Potri.005G225400, Potri.010G059400, Potri.011G117700, Potri.001G038900, Potri.007G047400, Potri.010G216000, Potri.012G112800, Potri.016G069200, Potri.008G190900, Potri.011G004900, Potri.019G030200,
Potri.009G121700, Potri.004G070100, Potri.005G201900, Potri.004G093900, Potri.015G116300, Potri.017G043000, Potri.016G081800, Potri.T082400, Potri.019G130800, Potri.001G270900, Potri.007G031900, Potri.003G127700, Potri.014G159400, Potri.013G079100, Potri.017G143200, Potri.001G296300, Potri.004G190300, Potri.014G085000, Potri.004G118900, Potri.015G119400, Potri.012G082200, Potri.019G040500, Potri.002G063100, Potri.011G090700, Potri.001G370300,
Potri.003G069500, Potri.006G017400, Potri.008G116000, Potri.012G011200, Potri.019G129000, Potri.006G003900, Potri.013G082700, Potri.008G194300, Potri.001G452200, Potri.016G048500, Potri.001G282100, Potri.015G103500, Potri.005G198500, Potri.004G140800, Potri.006G053200, Potri.010G101000, Potri.014G096100, Potri.001G224100, Potri.001G459400, Potri.018G043700, Potri.014G154600, Potri.006G112200, Potri.016G083000, Potri.018G070600, Potri.014G065800,
Potri.016G058000, Potri.008G159200, Potri.007G037300, Potri.017G116500, Potri.004G136900, Potri.002G135700, Potri.T069600, Potri.008G166000, Potri.006G128500, Potri.001G305400, Potri.001G205300, Potri.013G024900, Potri.006G219900, Potri.012G129200, Potri.015G061200, Potri.006G101500, Potri.010G175800, Potri.006G261700, Potri.008G131100, Potri.010G229200, Potri.010G136500, Potri.018G105100, Potri.018G124900, Potri.011G118000, Potri.001G178300,
Potri.006G147800, Potri.005G099200, Potri.003G060100, Potri.011G077500, Potri.016G075700, Potri.001G158700, Potri.001G301600, Potri.002G219200, Potri.001G111300, Potri.002G237300, Potri.014G020300, Potri.009G136600, Potri.004G010000, Potri.015G119900, Potri.001G057200, Potri.017G052200, Potri.013G076100, Potri.008G103000, Potri.012G133500, Potri.016G022000, Potri.012G116100, Potri.018G003500, Potri.007G034800, Potri.001G105600, Potri.005G103900,
Potri.008G194900, Potri.002G064400, Potri.001G135800, Potri.005G259700, Potri.001G151500, Potri.001G405500, Potri.008G029900, Potri.013G107700, Potri.016G126700, Potri.003G093700, Potri.009G079800, Potri.005G117600, Potri.018G108500, Potri.010G073900, Potri.009G017500, Potri.014G188700, Potri.014G112200, Potri.013G058200, Potri.005G017400, Potri.013G121700, Potri.005G078300, Potri.006G038500, Potri.010G109800, Potri.002G103300, Potri.003G142000,
Potri.005G071700, Potri.015G139100, Potri.016G108400, Potri.010G111400, Potri.T066700, Potri.007G067700, Potri.017G111900, Potri.002G067600, Potri.002G221200, Potri.010G128900, Potri.008G131400, Potri.012G044500, Potri.019G098000, Potri.T021900, Potri.009G135900, Potri.005G026100, Potri.001G055900, Potri.008G111900, Potri.015G084200, Potri.003G103900, Potri.006G231600, Potri.008G104000, Potri.006G004400, Potri.013G044800, Potri.010G214700,
Potri.006G256000, Potri.012G071700, Potri.016G097800, Potri.007G043700, Potri.014G011200, Potri.016G068200, Potri.001G241500, Potri.008G213000, Potri.011G099100, Potri.010G177400, Potri.004G011900, Potri.012G083000, Potri.013G104400, Potri.005G007600, Potri.002G149600, Potri.001G060600, Potri.019G113200, Potri.009G150000, Potri.002G058400, Potri.006G078200, Potri.010G046700, Potri.004G143300, Potri.009G091800, Potri.001G305600, Potri.T097800,
Potri.014G171800, Potri.014G067300, Potri.005G242600, Potri.001G023400, Potri.012G045000, Potri.017G062300, Potri.016G078900, Potri.014G045800, Potri.002G156000, Potri.003G180500, Potri.001G329600, Potri.001G456800, Potri.005G130200, Potri.001G230600, Potri.006G222400, Potri.010G216800, Potri.T058500, Potri.005G105100, Potri.017G099900, Potri.013G095700, Potri.001G209500, Potri.017G019000, Potri.010G244500, Potri.T038900, Potri.014G180000,
Potri.016G067900, Potri.003G085800, Potri.008G071200, Potri.001G030700, Potri.007G039900, Potri.008G112500, Potri.018G090800, Potri.010G056400, Potri.009G154200, Potri.003G067100, Potri.001G334000, Potri.017G057000, Potri.004G192100, Potri.003G161000, Potri.013G111400, Potri.T113200, Potri.001G222900, Potri.008G219800, Potri.006G057400, Potri.011G088100, Potri.006G067400, Potri.016G017200, Potri.001G010400, Potri.011G042800, Potri.001G341900,
Potri.003G089000, Potri.001G451500, Potri.013G124700, Potri.001G326500, Potri.002G152900, Potri.002G229800, Potri.012G030100, Potri.006G201700, Potri.001G157400, Potri.004G155000, Potri.011G056700, Potri.012G097200, Potri.008G221600, Potri.016G028000, Potri.003G131900, Potri.012G057500, Potri.008G201700, Potri.001G439000, Potri.016G061700, Potri.001G303000, Potri.008G002500, Potri.010G019000, Potri.001G380200, Potri.004G124500, Potri.005G178700,
Potri.008G128000, Potri.005G097000, Potri.001G127200, Potri.018G079600, Potri.013G077300, Potri.010G089800, Potri.005G030200, Potri.019G051100, Potri.006G115200, Potri.001G166900, Potri.003G000700, Potri.007G076200, Potri.011G023200, Potri.002G208300, Potri.004G030800, Potri.003G151700, Potri.008G123800, Potri.010G207000, Potri.006G073800, Potri.006G211600, Potri.016G062900, Potri.006G119400, Potri.014G121100, Potri.018G120500, Potri.012G120600,
Potri.018G002800, Potri.006G232500, Potri.002G003000, Potri.002G014900, Potri.004G230200, Potri.014G013600, Potri.008G008300, Potri.016G023400, Potri.007G139800, Potri.013G035900, Potri.002G192900, Potri.001G292300, Potri.008G059400, Potri.004G046900, Potri.005G109400, Potri.006G060900, Potri.010G215100, Potri.004G187700, Potri.002G200500, Potri.007G012200, Potri.010G039900, Potri.015G093200, Potri.T045700, Potri.017G043600, Potri.013G076500,
Potri.008G076400, Potri.006G072500, Potri.006G234000, Potri.009G033100, Potri.010G142500, Potri.008G057500, Potri.006G129100, Potri.017G140700, Potri.T078700, Potri.011G006500, Potri.009G014200, Potri.005G028000, Potri.002G089800, Potri.012G115200, Potri.006G258200, Potri.003G124200, Potri.017G054400, Potri.009G072600, Potri.012G043000, Potri.015G068100, Potri.003G095900, Potri.015G070500, Potri.007G147100, Potri.001G155300, Potri.009G013800,
Potri.013G023100, Potri.002G133100, Potri.016G019800, Potri.012G115500, Potri.011G021000, Potri.002G196100, Potri.001G029100, Potri.010G064200, Potri.012G061900, Potri.014G134600, Potri.017G129700, Potri.012G098300, Potri.011G013300, Potri.001G408100, Potri.005G087300, Potri.002G234500, Potri.002G215600, Potri.001G237500, Potri.013G142000, Potri.005G146900, Potri.012G145600, Potri.002G259800, Potri.006G197700, Potri.001G169300, Potri.005G220400,
Potri.012G017600, Potri.001G162500, Potri.004G003500, Potri.001G294900, Potri.011G071700, Potri.009G040100, Potri.006G043100, Potri.011G141700, Potri.004G154500, Potri.T181400, Potri.003G096000, Potri.008G055500, Potri.016G128100, Potri.010G184800, Potri.004G051400, Potri.009G084800, Potri.005G186300, Potri.002G240500, Potri.001G229200, Potri.008G159800, Potri.004G106300, Potri.003G055800, Potri.013G066000, Potri.004G058100, Potri.004G054400,
Potri.010G004700, Potri.T047000, Potri.019G118500, Potri.005G215300, Potri.T081900, Potri.006G186700, Potri.T048700, Potri.009G132600, Potri.007G137000, Potri.003G157700, Potri.005G251200, Potri.006G010800, Potri.008G085900, Potri.013G104600, Potri.004G187100, Potri.002G010800, Potri.018G115300, Potri.001G104800, Potri.007G115800, Potri.018G101800, Potri.018G084800, Potri.009G100100, Potri.008G118000, Potri.014G152400, Potri.010G230500,
Potri.006G169000, Potri.019G061900, Potri.001G023800, Potri.008G099600, Potri.012G016100, Potri.016G070400, Potri.013G097900, Potri.014G069300, Potri.019G113300, Potri.001G071200, Potri.005G064800, Potri.005G078700, Potri.003G220900, Potri.012G046300, Potri.001G058800, Potri.014G170800, Potri.016G001400, Potri.001G254000, Potri.001G240800, Potri.016G065800, Potri.014G011900, Potri.013G081300, Potri.008G040900, Potri.007G140100, Potri.019G079200,
Potri.001G253800, Potri.005G186700, Potri.010G186600, Potri.001G092200, Potri.001G388500, Potri.005G161900, Potri.011G143700, Potri.006G101400, Potri.010G248700, Potri.009G095500, Potri.007G124600, Potri.013G005500, Potri.012G020400, Potri.010G119000, Potri.010G128700, Potri.006G245200, Potri.011G083100, Potri.T070100, Potri.003G159800, Potri.004G219600, Potri.011G032200, Potri.001G383100, Potri.009G158300, Potri.006G050700, Potri.014G010900,
Potri.017G087600, Potri.010G207900, Potri.005G248400, Potri.009G136700, Potri.012G079600, Potri.014G114500, Potri.016G080800, Potri.017G146800, Potri.015G011500, Potri.016G118200, Potri.016G012500, Potri.019G071400, Potri.008G093500, Potri.001G366700, Potri.015G067700, Potri.012G120200, Potri.015G081100, Potri.002G069200, Potri.009G085100, Potri.002G224100, Potri.004G099800, Potri.006G025600, Potri.005G154900, Potri.007G124400, Potri.001G158000,
Potri.007G138700, Potri.001G345700, Potri.009G025000, Potri.016G048700, Potri.001G056900, Potri.009G141300, Potri.010G166700, Potri.003G126300, Potri.001G017700, Potri.T086900, Potri.010G118500, Potri.001G413300, Potri.008G197500, Potri.008G197200, Potri.008G165300, Potri.015G025900, Potri.014G142200, Potri.010G198400, Potri.005G127400, Potri.006G153600, Potri.003G156300, Potri.011G028200, Potri.001G095100, Potri.002G104300, Potri.017G027300,
Potri.010G132300, Potri.019G102200, Potri.006G028100, Potri.008G130200, Potri.012G145500, Potri.002G130100, Potri.014G007300, Potri.002G147900, Potri.002G252900, Potri.004G235100, Potri.001G122300, Potri.018G016800, Potri.001G087900, Potri.009G056400, Potri.016G138300, Potri.005G000400, Potri.001G367600, Potri.007G063200, Potri.016G043500, Potri.019G057500, Potri.014G022000, Potri.009G073800, Potri.013G031500, Potri.006G187200, Potri.009G012000,
Potri.013G092500, Potri.004G169800, Potri.019G105500, Potri.017G106500, Potri.001G398100, Potri.015G107500, Potri.006G158100, Potri.007G091800, Potri.003G094900, Potri.004G054900, Potri.001G295800, Potri.017G139100, Potri.018G118100, Potri.006G126600, Potri.009G043400, Potri.010G157300, Potri.004G159500, Potri.001G150200, Potri.001G438000, Potri.002G056800, Potri.016G050200, Potri.016G081400, Potri.005G189300, Potri.001G090000, Potri.007G047300,
Potri.002G232700, Potri.014G177100, Potri.003G198500, Potri.006G121300, Potri.004G224200, Potri.003G084200, Potri.007G040200, Potri.002G055200, Potri.002G178900, Potri.007G100900, Potri.006G013600, Potri.010G131000, Potri.001G323400, Potri.001G296100, Potri.004G097500, Potri.010G121500, Potri.007G066800, Potri.006G096600, Potri.014G108600, Potri.005G196200, Potri.003G011300, Potri.013G088000, Potri.001G404000, Potri.006G227500, Potri.014G196000,
Potri.011G109700, Potri.002G224300, Potri.008G206400, Potri.002G208100, Potri.003G055300, Potri.019G128100, Potri.003G162500, Potri.T071700, Potri.005G023600, Potri.001G337200, Potri.001G264300, Potri.006G110900, Potri.009G102400, Potri.006G165700, Potri.014G104000, Potri.017G007600, Potri.010G083400, Potri.013G111700, Potri.009G118600, Potri.015G005100, Potri.005G079900, Potri.008G027700, Potri.001G231100, Potri.002G245100, Potri.T126700,
Potri.003G123200, Potri.015G087200, Potri.016G036500, Potri.016G098400, Potri.017G102500, Potri.004G047800, Potri.009G136400, Potri.014G176300, Potri.015G030500, Potri.009G152100, Potri.004G220300, Potri.006G079900, Potri.005G105300, Potri.004G177500, Potri.018G047700, Potri.017G119400, Potri.005G084700, Potri.005G022000, Potri.002G010700, Potri.006G153300, Potri.008G207700, Potri.012G017000, Potri.001G372200, Potri.005G053700, Potri.010G164600,
Potri.006G171900, Potri.002G167300, Potri.003G224200, Potri.004G205800, Potri.009G058600, Potri.003G034200, Potri.004G121000, Potri.004G057100, Potri.018G137100, Potri.005G257400, Potri.010G097800, Potri.T054200, Potri.009G000600, Potri.004G228200, Potri.003G146600, Potri.012G139400, Potri.005G091200, Potri.002G258900, Potri.008G064300, Potri.017G028700, Potri.001G087800, Potri.006G071000, Potri.009G062100, Potri.005G260300, Potri.001G457900,
Potri.003G070700, Potri.005G237800, Potri.011G146300, Potri.002G068500, Potri.004G002400, Potri.002G074100, Potri.T007900, Potri.019G038900, Potri.004G106200, Potri.014G011400, Potri.002G168400, Potri.017G098000, Potri.014G120500, Potri.005G178800, Potri.008G148100, Potri.014G179600, Potri.010G011700, Potri.001G359100, Potri.004G183300, Potri.010G060200, Potri.017G138000, Potri.001G353700, Potri.003G178800, Potri.008G164500, Potri.002G095000,
Potri.015G060100, Potri.018G024200, Potri.010G238200, Potri.010G090600, Potri.001G407500, Potri.007G090500, Potri.014G106500, Potri.017G047900, Potri.T125500, Potri.006G087900, Potri.001G257300, Potri.010G098100, Potri.001G094900, Potri.014G110200, Potri.014G083300, Potri.017G106000, Potri.018G013700, Potri.012G113000, Potri.007G097300, Potri.007G025300, Potri.002G056500, Potri.014G180200, Potri.004G074200, Potri.005G218800, Potri.004G148800,
Potri.016G012000, Potri.005G083800, Potri.014G136300, Potri.002G164300, Potri.018G086200, Potri.016G016500, Potri.007G135500, Potri.007G044500, Potri.018G028500, Potri.017G113700, Potri.014G001600, Potri.001G152600, Potri.005G185900, Potri.T103600, Potri.014G066100, Potri.003G021400, Potri.009G057800, Potri.013G158900, Potri.018G117700, Potri.010G193600, Potri.003G103700, Potri.015G032600, Potri.008G198900, Potri.005G137400, Potri.008G218200,
Potri.006G123900, Potri.001G007800, Potri.011G067100, Potri.012G119700, Potri.008G127800, Potri.007G041100, Potri.015G094100, Potri.008G180500, Potri.001G016300, Potri.014G019000, Potri.002G082800, Potri.012G099800, Potri.013G104900, Potri.012G033500, Potri.007G134500, Potri.015G071400, Potri.010G021900, Potri.002G049700, Potri.017G044700, Potri.014G110100, Potri.007G136400, Potri.014G025900, Potri.010G143500, Potri.001G384000, Potri.007G008800,
Potri.003G146400, Potri.011G135800, Potri.006G012600, Potri.001G439800, Potri.014G120600, Potri.008G122800, Potri.018G064700, Potri.010G013700, Potri.003G044900, Potri.017G067600, Potri.010G072000, Potri.016G091300, Potri.012G075400, Potri.009G058000, Potri.001G132400, Potri.T160400, Potri.008G057400, Potri.007G016100, Potri.002G163100, Potri.003G103300, Potri.010G121100, Potri.017G080800, Potri.005G180500, Potri.005G015900, Potri.009G117100,
Potri.007G110300, Potri.016G109100, Potri.011G154200, Potri.002G153000, Potri.011G064300, Potri.014G006300, Potri.014G190700, Potri.002G129200, Potri.003G162200, Potri.001G431700, Potri.014G170300, Potri.011G149900, Potri.007G068000, Potri.001G030400, Potri.003G127800, Potri.004G117500, Potri.002G218000, Potri.001G472000, Potri.001G257100, Potri.017G050500, Potri.011G095700, Potri.010G061600, Potri.002G143700, Potri.006G005800, Potri.008G202400,
Potri.005G171900, Potri.017G023300, Potri.015G024600, Potri.011G123800, Potri.010G221000, Potri.002G174300, Potri.012G018900, Potri.017G109900, Potri.005G012400, Potri.014G157800, Potri.001G396100, Potri.010G111500, Potri.001G188900, Potri.013G123700, Potri.017G155300, Potri.005G178100, Potri.011G036000, Potri.002G007600, Potri.015G096500, Potri.007G064800, Potri.001G471000, Potri.001G442300, Potri.005G112800, Potri.002G175800, Potri.005G061900,
Potri.001G201400, Potri.010G207700, Potri.001G440600, Potri.016G012800, Potri.010G085900, Potri.008G030400, Potri.013G036700, Potri.006G241500, Potri.013G115500, Potri.004G235600, Potri.001G407300, Potri.002G146700, Potri.009G019600, Potri.003G160200, Potri.002G245200, Potri.008G044600, Potri.019G072100, Potri.004G072200, Potri.010G006400, Potri.009G099600, Potri.005G033900, Potri.001G041600, Potri.003G124400, Potri.014G115000, Potri.014G160300,
Potri.001G166800, Potri.002G133400, Potri.008G157900, Potri.018G066100, Potri.008G062000, Potri.007G071800, Potri.005G141400, Potri.013G031700, Potri.007G116400, Potri.T110900, Potri.001G237100, Potri.009G168100, Potri.005G101000, Potri.006G242300, Potri.011G124400, Potri.018G142600, Potri.011G162900, Potri.010G046800, Potri.003G193300, Potri.003G060900, Potri.008G109000, Potri.005G093300, Potri.001G140200, Potri.002G133700, Potri.017G103300,
Potri.005G168800, Potri.006G050100, Potri.014G080000, Potri.015G078000, Potri.001G275400, Potri.001G123400, Potri.004G140400, Potri.017G012800, Potri.001G281500, Potri.002G194500, Potri.017G076400, Potri.004G139800, Potri.001G082800, Potri.011G068600, Potri.003G146900, Potri.015G015600, Potri.009G087900, Potri.001G278100, Potri.014G088100, Potri.002G123900, Potri.007G105100, Potri.015G055300, Potri.006G137300, Potri.002G105700, Potri.017G124000,
Potri.010G170700, Potri.T161400, Potri.008G056300, Potri.011G116400, Potri.004G047600, Potri.013G064400, Potri.002G255300, Potri.003G169800, Potri.009G116700, Potri.007G144700, Potri.004G183400, Potri.002G025200, Potri.007G067500, Potri.017G022800, Potri.015G116900, Potri.014G018300, Potri.008G102400, Potri.011G128500, Potri.011G098800, Potri.005G240400, Potri.001G152700, Potri.005G154200, Potri.010G136200, Potri.009G052700, Potri.017G123000
